UMP biosynthesis via de novo pathway in Armadillidium nasatum

Class: Pyrimidine metabolism. Proteins placed by automatic annotation (unreviewed entries).

Other members. Genes: UMPS (Anas_03144, A0A5N5THY6)
